Organism: Mus musculus
Source: Rat Genome Database disease ontology annotations
Evidence codes: ISO sequence orthology

Genes annotated directly (1):
- Hpgd (hydroxyprostaglandin dehydrogenase 15 (NAD)): ISO from OMIM; ISO from ClinVar PMID:16199547

Disease: Primary Hypertrophic Osteoarthropathy, Autosomal Recessive, 1
Identifier: DOID:9000622
Synonyms: PHOAR1
Parent terms: is a primary hypertrophic osteoarthropathy
